Organism: Carnobacterium iners. Proteins placed by automatic annotation (unreviewed entries).

Member: glucose-1-phosphate adenylyltransferase (EC 2.7.7.27). Genes: glgC (SAMN04488700_1418, A0A1X7N5G5)
  alpha-D-glucose 1-phosphate + ATP + H(+) = ADP-alpha-D-glucose + diphosphate [RHEA:12120]
Member: starch synthase (EC 2.4.1.21). Genes: glgA (SAMN04488700_1420, A0A1X7N7E8)
  [(1->4)-alpha-D-glucosyl](n) + ADP-alpha-D-glucose = [(1->4)-alpha-D-glucosyl](n+1) + ADP + H(+) [RHEA:18189]
Other members. Genes: glgB (SAMN04488700_1417, A0A1X7N6Y5)

Pathway: glycogen biosynthesis (glycan biosynthesis) in Carnobacterium iners.
